EMBL GEMs Halomonas muralis DSM 14789: Glycolysis / Gluconeogenesis
Organism: Halomonas muralis DSM 14789
13 reactions and 20 genes.
The model file names no subsystems; reactions are grouped by the subsystem or pathway that their identifiers have in BiGG, VMH, KEGG or MetaCyc, so a group may be only a fragment of its pathway.

reaction | equation | compartment | EC | gene rule | PMID
ALCD2y: Alcohol dehydrogenase (ethanol, NADP) | Ethanol + Nicotinamide adenine dinucleotide phosphate ⇌ Acetaldehyde + H+ + Nicotinamide adenine dinucleotide phosphate - reduced | cytosol | 1.1.1.1, 1.1.1.184, 1.1.1.2 | WP_089729237.1 | -
ENO: Enolase | D-Glycerate 2-phosphate ⇌ H2O + Phosphoenolpyruvate | cytosol | 4.2.1.11 | WP_089727314.1 | -
PYK: Pyruvate kinase | ADP + H+ + Phosphoenolpyruvate → ATP + Pyruvate | cytosol | 2.7.1.40 | WP_089728502.1 or WP_089728843.1 | -
PDH: Pyruvate dehydrogenase | Coenzyme A + Nicotinamide adenine dinucleotide + Pyruvate → Acetyl-CoA + CO2 + Nicotinamide adenine dinucleotide - reduced | cytosol | 2.3.1.12 | (WP_089724489.1 and WP_089727366.1 and WP_089727368.1) or (WP_089724601.1 and WP_089727366.1 and WP_089727368.1) | -
PPS: Phosphoenolpyruvate synthase | ATP + H2O + Pyruvate → AMP + 2 H+ + Phosphoenolpyruvate + Phosphate | cytosol | 2.7.9.2 | WP_089725088.1 | -
FBA: Fructose-bisphosphate aldolase | D-Fructose 1,6-bisphosphate ⇌ Dihydroxyacetone phosphate + Glyceraldehyde 3-phosphate | cytosol | 4.1.2.13 | WP_089727644.1 or WP_089730563.1 | -
TPI: Triose-phosphate isomerase | Dihydroxyacetone phosphate ⇌ Glyceraldehyde 3-phosphate | cytosol | 5.3.1.1 | WP_089729445.1 | -
GAPD: Glyceraldehyde-3-phosphate dehydrogenase | Glyceraldehyde 3-phosphate + Nicotinamide adenine dinucleotide + Phosphate ⇌ 3-Phospho-D-glyceroyl phosphate + H+ + Nicotinamide adenine dinucleotide - reduced | cytosol | 1.2.1.59 | WP_089726335.1 or WP_089728443.1 | -
PGK: Phosphoglycerate kinase | 3-Phospho-D-glycerate + ATP ⇌ 3-Phospho-D-glyceroyl phosphate + ADP | cytosol | 2.7.2.3 | WP_089730562.1 | -
GCCc: Glycine-cleavage complex | Nicotinamide adenine dinucleotide + Dihydrolipolprotein → H+ + Nicotinamide adenine dinucleotide - reduced + Lipoylprotein | cytosol | 1.8.1.4 | WP_089724601.1 | -
HEX1: Hexokinase (D-glucose:ATP) | ATP + D-Glucose → ADP + D-Glucose 6-phosphate + H+ | cytosol | 2.7.1.2 | WP_089726340.1 | -
PGI: Glucose-6-phosphate isomerase | D-Glucose 6-phosphate ⇌ D-Fructose 6-phosphate | cytosol | 5.3.1.9 | WP_089726344.1 or WP_089730282.1 | -
PGM: Phosphoglycerate mutase | D-Glycerate 2-phosphate ⇌ 3-Phospho-D-glycerate | cytosol | 5.4.2.12 | WP_089727752.1 or WP_089727975.1 | -

Genes: WP_089729237.1, WP_089727314.1, WP_089727644.1, WP_089730563.1, WP_089726335.1, WP_089728443.1, WP_089724601.1, WP_089726340.1, WP_089724489.1, WP_089727366.1, WP_089727368.1, WP_089726344.1, WP_089730282.1, WP_089730562.1, WP_089727752.1, WP_089727975.1, WP_089725088.1, WP_089728502.1, WP_089728843.1, WP_089729445.1